Organism: Ventosimonas gracilis. Proteins placed by automatic annotation (unreviewed entries).

Sub-pathway: lipid IV(A) from (3R)-3-hydroxytetradecanoyl-[acyl-carrier-protein] and UDP-N-acetyl-alpha-D-glucosamine
Step 1 of 6: acyl-[acyl-carrier-protein]--UDP-N-acetylglucosamine O-acyltransferase (EC 2.3.1.129). Genes: lpxA (AXE65_02460, A0A139SUB0)
  a (3R)-hydroxyacyl-[ACP] + UDP-N-acetyl-alpha-D-glucosamine = a UDP-3-O-[(3R)-3-hydroxyacyl]-N-acetyl-alpha-D-glucosamine + holo-[ACP] [RHEA:67812]
Step 2 of 6: UDP-3-O-acyl-N-acetylglucosamine deacetylase (EC 3.5.1.108). Genes: lpxC (AXE65_01410, A0A139SVB9)
  a UDP-3-O-[(3R)-3-hydroxyacyl]-N-acetyl-alpha-D-glucosamine + H2O = a UDP-3-O-[(3R)-3-hydroxyacyl]-alpha-D-glucosamine + acetate [RHEA:67816]
Step 4 of 6: UDP-2,3-diacylglucosamine diphosphatase (EC 3.6.1.54). Genes: lpxH (AXE65_09755, A0A139SX43)
  UDP-2-N,3-O-bis[(3R)-3-hydroxytetradecanoyl]-alpha-D-glucosamine + H2O = 2-N,3-O-bis[(3R)-3-hydroxytetradecanoyl]-alpha-D-glucosaminyl 1-phosphate + UMP + 2 H(+) [RHEA:25213]
Step 6 of 6: tetraacyldisaccharide 4'-kinase (EC 2.7.1.130). Genes: lpxK (AXE65_08380, A0A139SXZ8)
  a lipid A disaccharide + ATP = a lipid IVA + ADP + H(+) [RHEA:67840]

Pathway: lipid IV(A) biosynthesis (glycolipid biosynthesis) in Ventosimonas gracilis.
